NAD(+) biosynthesis in Metarhizium acridum CQMa 102

Class: Cofactor biosynthesis. Proteins placed by automatic annotation (unreviewed entries).

Sub-pathway: nicotinate D-ribonucleotide from nicotinate
Step 1 of 1: nicotinate phosphoribosyltransferase (EC 6.3.4.21). Genes: MAC_05545 (E9E6P7)
  5-phospho-alpha-D-ribose 1-diphosphate + nicotinate + ATP + H2O = nicotinate beta-D-ribonucleotide + ADP + phosphate + diphosphate [RHEA:36163]

Sub-pathway: quinolinate from L-kynurenine
Step 1 of 3: kynurenine 3-monooxygenase (EC 1.14.13.9). Genes: BNA4 (MAC_01872, E9DW74)
  L-kynurenine + NADPH + O2 + H(+) = 3-hydroxy-L-kynurenine + NADP(+) + H2O [RHEA:20545]
Step 2 of 3: kynureninase (EC 3.7.1.3). Genes: BNA5 (MAC_05465, E9E6G7)
  3-hydroxy-L-kynurenine + H2O = 3-hydroxyanthranilate + L-alanine + H(+) [RHEA:25143]
  L-kynurenine + H2O = anthranilate + L-alanine + H(+) [RHEA:16813]
Step 3 of 3: 3-hydroxyanthranilate 3,4-dioxygenase (EC 1.13.11.6). Genes: BNA1 (MAC_08136, E9EE38)
  3-hydroxyanthranilate + O2 = (2Z,4Z)-2-amino-3-carboxymuconate 6-semialdehyde [RHEA:17953]

Sub-pathway: nicotinate D-ribonucleotide from quinolinate
Step 1 of 1: nicotinate-nucleotide diphosphorylase (carboxylating) (EC 2.4.2.19). Genes: MAC_08479 (E9EF31)
  nicotinate beta-D-ribonucleotide + CO2 + diphosphate = quinolinate + 5-phospho-alpha-D-ribose 1-diphosphate + 2 H(+) [RHEA:12733]

Sub-pathway: deamido-NAD(+) from nicotinate D-ribonucleotide
Step 1 of 1: nicotinate-nucleotide adenylyltransferase (EC 2.7.7.18); nicotinamide-nucleotide adenylyltransferase (EC 2.7.7.1). Genes: MAC_02665 (E9DYG8)
  nicotinate beta-D-ribonucleotide + ATP + H(+) = deamido-NAD(+) + diphosphate [RHEA:22860]
  beta-nicotinamide D-ribonucleotide + ATP + H(+) = diphosphate + NAD(+) [RHEA:21360]

Sub-pathway: NAD(+) from deamido-NAD(+) (L-Gln route)
Step 1 of 1: NAD(+) synthase (glutamine-hydrolyzing) (EC 6.3.5.1). Genes: MAC_03830 (E9E1X5)
  deamido-NAD(+) + L-glutamine + ATP + H2O = L-glutamate + AMP + diphosphate + NAD(+) + H(+) [RHEA:24384]

Not placed at a step:
Member: polyprenal reductase (EC 1.3.1.94). Genes: MAC_08655 (E9EFK7)
  a di-trans,poly-cis-dolichal + NADP(+) = a di-trans,poly-cis-polyprenal + NADPH + H(+) [RHEA:80727]
